Pyridoxine 5'-phosphate biosynthesis in Dibothriocephalus latus

Class: Cofactor biosynthesis. Proteins placed by automatic annotation (unreviewed entries).

Sub-pathway: pyridoxine 5'-phosphate from D-erythrose 4-phosphate
Step 3 of 5: phosphoserine transaminase (EC 2.6.1.52). Genes: DILT_LOCUS10289 (A0A3P7LWI5)
  O-phospho-L-serine + 2-oxoglutarate = 3-phosphooxypyruvate + L-glutamate [RHEA:14329]
Step 3 of 5: phosphoserine transaminase (EC 2.6.1.52). Genes: DILT_LOCUS4843 (A0A3P7NKZ8)
  4-(phosphooxy)-L-threonine + 2-oxoglutarate = (R)-3-hydroxy-2-oxo-4-phosphooxybutanoate + L-glutamate [RHEA:16573]
  O-phospho-L-serine + 2-oxoglutarate = 3-phosphooxypyruvate + L-glutamate [RHEA:14329]
